EMBL GEMs Paenibacillus dendritiformis C454: Nitrogen metabolism
Organism: Paenibacillus dendritiformis C454
9 reactions and 6 genes.
The model file names no subsystems; reactions are grouped by the subsystem or pathway that their identifiers have in BiGG, VMH, KEGG or MetaCyc, so a group may be only a fragment of its pathway.

1. Allantoinase (ALLTN), EC 3.5.2.5
   Allantoin + H2O → Allantoate + H+  (cytosol)

2. Carbamate kinase (CBMKr), EC 2.7.2.2
   ATP + CO2 + Ammonium ⇌ ADP + Carbamoyl phosphate + 2 H+  (cytosol)
   Genes: WP_006676077.1 or WP_040729704.1 or WP_040732088.1

3. Nitrous oxide reductase (nadh) (N2OR), EC 1.7.99.6
   H+ + Nitrous oxide + NADH → H2O + NAD+ + Nitrogen  (cytosol)
   Genes: WP_006678385.1

4. Nitrate reductase (Menaquinol-8) (periplasm) (NO3R2bpp), EC 1.7.99.4
   Menaquinol 8 [cytosol] + Nitrate [periplasm] → Menaquinone 8 [cytosol] + H2O [periplasm] + Nitrite [periplasm]

5. Nitrite Reductase (Menaquinole-8, periplasm) (NTRIR4pp)
   3 Menaquinol 8 [cytosol] + 2 H+ [periplasm] + Nitrite [periplasm] → 3 Menaquinone 8 [cytosol] + 2 H2O [periplasm] + Ammonium [periplasm]

6. Nitric oxide dioxygenase (NODOx), EC 1.14.12.17
   NADH + 2 Nitric oxide + 2 O2 → H+ + NAD+ + 2 Nitrate  (cytosol)
   Genes: WP_006675318.1

7. Nitric oxide dioxygenase (NODOy), EC 1.14.12.17
   NADPH + 2 Nitric oxide + 2 O2 → H+ + NADP+ + 2 Nitrate  (cytosol)
   Genes: WP_006675318.1

8. Ferredoxin-Nitrite Reductase (NOR_syn), EC 1.7.7.1
   8 H+ + Nitrite + 6 Reduced ferredoxin → 2 H2O + Ammonium + 6 Oxidized ferredoxin  (cytosol)
   Genes: WP_006674723.1

9. Oxamate transcarbamoylase (OXAMTC), EC 2.1.3.5
   Oxalureate + Phosphate → Carbamoyl phosphate + Oxamate  (cytosol)